A KEGG organism pathway
Organism: Ruania halotolerans (Prokaryotes > Bacteria > Actinomycetota > Ruania)
Genes are placed on KEGG's reference pathway by orthology. The organism may not use every step.

Genes:
LQF10_12745: single-stranded DNA-binding protein [K03111]
LQF10_19130: single-stranded DNA-binding protein [K03111]
recF (LQF10_00020): DNA replication/repair protein RecF [K03629]
recO (LQF10_10550): DNA repair protein RecO [K03584]
recR (LQF10_03030): recombination mediator RecR [K06187]
recA (LQF10_11815): recombinase RecA [K03553]
polA (LQF10_08440): DNA polymerase I [K02335; EC 2.7.7.7]
ruvA (LQF10_09695): Holliday junction branch migration protein RuvA [K03550]
ruvB (LQF10_09690): Holliday junction branch migration DNA helicase RuvB [K03551; EC 5.6.2.4]
ruvC (LQF10_09700): crossover junction endodeoxyribonuclease RuvC [K01159; EC 3.1.21.10]
LQF10_06985: ATP-dependent DNA helicase RecG [K03655; EC 5.6.2.4]
LQF10_02670: UvrD-helicase domain-containing protein [K03582; EC 3.1.11.5]
recC (LQF10_02675): exodeoxyribonuclease V subunit gamma [K03583; EC 3.1.11.5]
recD (LQF10_02665): exodeoxyribonuclease V subunit alpha [K03581; EC 3.1.11.5]
dnaE (LQF10_11560): DNA polymerase III subunit alpha [K02337; EC 2.7.7.7]
dnaN (LQF10_00010): DNA polymerase III subunit beta [K02338; EC 2.7.7.7]
LQF10_03025: DNA polymerase III subunit gamma and tau [K02343; EC 2.7.7.7]
holA (LQF10_10705): DNA polymerase III subunit delta [K02340; EC 2.7.7.7]
LQF10_03300: DNA polymerase III subunit delta' [K02341; EC 2.7.7.7]
LQF10_10045: DEDD exonuclease domain-containing protein [K02342; EC 2.7.7.7]
LQF10_14710: DNA polymerase III subunit epsilon [K02342; EC 2.7.7.7]
LQF10_09465: primosomal protein N' [K04066; EC 5.6.2.4]

Name of this pathway: Homologous recombination - Ruania halotolerans
KEGG pathway rhal03440
Class: Genetic Information Processing > Replication and repair
